(S)-3-hydroxy-3-methylglutaryl-CoA degradation in Malikia spinosa

Class: Metabolic intermediate metabolism. Proteins placed by automatic annotation (unreviewed entries).

Sub-pathway: acetoacetate from (S)-3-hydroxy-3-methylglutaryl-CoA
Step 1 of 1: hydroxymethylglutaryl-CoA lyase (EC 4.1.3.4). Genes: C6P61_00485 (A0A2S9KJK0)
  (3S)-3-hydroxy-3-methylglutaryl-CoA = acetoacetate + acetyl-CoA [RHEA:24404]
